One subsystem of 138851.4 (emmamglass/ProbioticsAndWomensHealth), a genome-scale metabolic model of Treponema parvum: 15 reactions and 20 genes.
The model file names no subsystems; reactions are grouped by the subsystem or pathway that their identifiers have in BiGG, VMH, KEGG or MetaCyc, so a group may be only a fragment of its pathway.
The model names genes by KEGG entries, such as tbe:Trebr_2216. These are probably homologs, not this organism's own genes.

1. 3Php Transaminase, EC 2.6.1.52
   phosphoserine + 2-Oxoglutarate <=> 3-Phosphonooxypyruvate + L-Glutamate  (cytosol)
   Genes: tbe:Trebr_2216

2. Phosphoglycerate Dehydrogenase, EC 1.1.1.95
   NAD + 3-Phosphoglycerate <=> NADH + H+ + 3-Phosphonooxypyruvate  (cytosol)
   Genes: tsu:Tresu_2264

3. L-O-Phosphoserine phosphohydrolase, EC 3.1.3.3
   H2O + phosphoserine => L-Serine + Phosphate  (cytosol)
   Genes: cls:CXIVA_06200 or kst:KSMBR1_4022

4. Tryptophan Synthase, EC 4.2.1.20
   L-Serine + Indoleglycerol phosphate <=> H2O + L-Tryptophan + Glyceraldehyde3-phosphate  (cytosol)
   Genes: ehl:EHLA_2865 or ccl:Clocl_2476 or ols:Olsu_1245

5. 5,10-Methylenetetrahydrofolate:glycine hydroxymethyltransferase, EC 2.1.2.1
   L-Serine + Tetrahydrofolate <=> H2O + Glycine + 5-10-Methylenetetrahydrofolate  (cytosol)
   Genes: tsu:Tresu_1775

6. ATP:L-homoserine O-phosphotransferase, EC 2.7.1.39
   L-Homoserine + ATP => ADP + H+ + O-Phospho-L-homoserine  (cytosol)
   Genes: cls:CXIVA_06200

7. O-Phospho-L-homoserine phospho-lyase (adding water), EC 4.2.3.1, 4.2.99.2
   O-Phospho-L-homoserine + H2O => L-Threonine + Phosphate  (cytosol)
   Genes: tsu:Tresu_0486 or tsu:Tresu_1279

8. R09800, EC 3.5.4.44
   Ectoine + H2O <=> (2S)-2-acetamido-4-aminobutanoate  (cytosol)
   Genes: ssm:Spirs_0573

9. Homoserine Dehydrogenase, EC 1.1.1.3
   NAD + L-Homoserine <=> NADH + H+ + L-Aspartate4-semialdehyde  (cytosol)
   Genes: tsu:Tresu_0383

10. Aspartate-Semialdehyde Dehydrogenase, EC 1.2.1.11
   4-Phospho-L-aspartate + NADPH + H+ <=> L-Aspartate4-semialdehyde + NADP + Phosphate  (cytosol)
   Genes: kci:CKCE_0405 or tsu:Tresu_0387

11. Homoserine Dehydrogenase, EC 1.1.1.3
   NADP + L-Homoserine <=> NADPH + H+ + L-Aspartate4-semialdehyde  (cytosol)
   Genes: tsu:Tresu_0383

12. Aspartate Kinase, EC 2.7.2.4
   ATP + L-Aspartate <=> ADP + 4-Phospho-L-aspartate  (cytosol)
   Genes: tsu:Tresu_0383 or tsu:Tresu_2068

13. Creatine amidinohydrolase, EC 3.5.3.3
   Creatine + H2O => Urea + Sarcosine  (cytosol)
   Genes: mamo:A6B35_32655 or oar:OA238_c34120

14. SARCOX-RXN, EC 1.5.3.1
   O2 + Sarcosine + H2O => H2O2 + Glycine + Formaldehyde  (cytosol)
   Genes: aft:BBF96_03180 or ctc:CTC_02435

15. D-Serine Ammonia-Lyase, EC 4.3.1.18
   D-Serine => NH3 + Pyruvate  (cytosol)
   Genes: ptu:PTUN_a2403

Subsystem: Glycine, serine and threonine metabolism